Pathway: Efferocytosis - Brassica rapa (field mustard)
KEGG pathway brp04148
Organism: Brassica rapa (field mustard) (Eukaryotes > Plants > Eudicots > Mustard family)
Genes are placed on KEGG's reference pathway by orthology. The organism may not use every step.
Class: Cellular Processes > Transport and catabolism

## Interactions and regulation (reference wiring, genes placed by orthology)
  Key: -> activation, -| inhibition, => induced expression, =| repressed expression, --- binding, -+- dissociation, ..> indirect effect, -/- lost interaction, ... state change.
  LOC103829275 group (LOC103829275, LOC103843300, LOC103847240, LOC103855595, LOC103862629) --- 103839628 [TMEM30] group (103839628 [TMEM30], 103842852 [TMEM30], 103832529 [TMEM30], 103859463 [TMEM30], 103830483 [TMEM30], 103870230 [TMEM30])
  LOC103829275 group ... Phosphatidylserine
  103856810 [MAP2K1]/103845091 [MAP2K1] phosphorylates LOC103843431
  LOC103843431 => 103843314 [ATP2A]/103871788 [ATP2A] (indirect effect)
  LOC103841387 --- 103840821 [VPS3] group (103840821 [VPS3], 103836844 [VPS8], LOC103828521, LOC103857755, 103871998 [VPS18], 103836160 [VPS18], LOC103841389)
  S-Adenosyl-L-methionine -> 103837173 [DNMT3]
  103837173 [DNMT3] -| 103860307 [DUSP2S]/103828529 [DUSP2S] (indirect effect)
  103860307 [DUSP2S]/103828529 [DUSP2S] -| LOC103843431
  103866528 [PQLC2]/103865430 [PQLC2] ... L-Arginine
  LOC103828521 group (LOC103828521, LOC103857755, 103871998 [VPS18], 103836160 [VPS18], LOC103841389, LOC103862479, LOC103835541, LOC103871567) --- 103869521 [RAB7A] group (103869521 [RAB7A], 103837716 [RAB7A], 103834073 [RAB7A], 103832803 [RAB7A], 103838846 [RAB7A], 103842492 [RAB7A], 103835692 [RAB7A], 103871223 [RAB7A], 103859775 [RAB7A], 103864302 [RAB7A], 103868515 [RAB7A], 103858535 [RAB7A])

## Genes
  LOC103834191 (103834191): sphingosine kinase 2 [K04718; EC 2.7.1.91]
  LOC103861234 (103861234): sphingosine kinase 1 isoform X1 [K04718; EC 2.7.1.91]
  LOC103843431 (103843431): mitogen-activated protein kinase 13 [K04371; EC 2.7.11.24]
  103856810: mitogen-activated protein kinase kinase 6 [K04368; EC 2.7.12.2]
  103845091: mitogen-activated protein kinase kinase 6 [K04368; EC 2.7.12.2]
  103837173: uncharacterized protein LOC103837173 [K17398; EC 2.1.1.37]
  103843314: calcium-transporting ATPase 3, endoplasmic reticulum-type [K05853; EC 7.2.2.10]
  103871788: calcium-transporting ATPase 3, endoplasmic reticulum-type [K05853; EC 7.2.2.10]
  103860307: protein-tyrosine-phosphatase IBR5 [K04459; EC 3.1.3.16, 3.1.3.48]
  103828529: protein-tyrosine-phosphatase IBR5 [K04459; EC 3.1.3.16, 3.1.3.48]
  LOC103829275 (103829275): phospholipid-transporting ATPase 3 [K14802; EC 7.6.2.1]
  LOC103843300 (103843300): phospholipid-transporting ATPase 3 [K14802; EC 7.6.2.1]
  LOC103847240 (103847240): phospholipid-transporting ATPase 1 [K14802; EC 7.6.2.1]
  LOC103855595 (103855595): phospholipid-transporting ATPase 1 [K14802; EC 7.6.2.1]
  LOC103862629 (103862629): phospholipid-transporting ATPase 3 isoform X1 [K14802; EC 7.6.2.1]
  103839628: putative ALA-interacting subunit 2 [K26935]
  103842852: putative ALA-interacting subunit 4 [K26935]
  103832529: ALA-interacting subunit 3 [K26935]
  103859463: ALA-interacting subunit 1 [K26935]
  103830483: ALA-interacting subunit 5 [K26935]
  103870230: ALA-interacting subunit 1 [K26935]
  103849562: rac-like GTP-binding protein ARAC1 [K04392]
  103832787: rac-like GTP-binding protein ARAC3 isoform X1 [K04392]
  103871902: rac-like GTP-binding protein ARAC6 [K04392]
  103872510: rac-like GTP-binding protein RHO1 isoform X2 [K04392]
  103853965: rac-like GTP-binding protein ARAC7 [K04392]
  103845915: rac-like GTP-binding protein ARAC1 [K04392]
  103846026: rac-like GTP-binding protein ARAC3 [K04392]
  103829451: rac-like GTP-binding protein ARAC4 [K04392]
  103830636: rac-like GTP-binding protein ARAC5 [K04392]
  103852990: rac-like GTP-binding protein ARAC5 [K04392]
  103837830: rac-like GTP-binding protein ARAC1 [K04392]
  103832035: rac-like GTP-binding protein ARAC5 [K04392]
  103855028: rac-like GTP-binding protein ARAC10 isoform X1 [K04392]
  103835810: rac-like GTP-binding protein ARAC4 [K04392]
  103874723: rac-like GTP-binding protein ARAC10 isoform X1 [K04392]
  103866824: rac-like GTP-binding protein ARAC9 [K04392]
  103837432: rac-like GTP-binding protein ARAC10 isoform X1 [K04392]
  103841051: rac-like GTP-binding protein RHO1 [K04392]
  103853673: rac-like GTP-binding protein ARAC2 [K04392]
  103827762: rac-like GTP-binding protein ARAC2 [K04392]
  103860481: rac-like GTP-binding protein ARAC3 isoform X1 [K04392]
  103860479: rac-like GTP-binding protein ARAC3 [K04392]
  103860704: rac-like GTP-binding protein RHO1 isoform X2 [K04392]
  103862447: rac-like GTP-binding protein ARAC1 [K04392]
  103847648: calreticulin-1 [K08057]
  103832359: V-type proton ATPase catalytic subunit A isoform X1 [K08057]
  103836348: calreticulin-2 [K08057]
  103838690: calreticulin-1 [K08057]
  103836390: calreticulin-3 isoform X2 [K08057]
  103843398: calreticulin-3 [K08057]
  103871649: calreticulin-2 [K08057]
  LOC103841387 (103841387): ras-related protein RABF1 [K07887, K07888]
  103840821: vacuolar sorting protein 3 [K20177]
  103836844: vacuolar protein sorting-associated protein 8 homolog [K20178]
  LOC103828521 (103828521): vacuolar protein-sorting-associated protein 11 homolog [K20179]
  LOC103857755 (103857755): protein VACUOLELESS1 [K20180]
  103871998: vacuolar sorting protein 18 [K20181]
  103836160: vacuolar sorting protein 18 [K20181]
  LOC103841389 (103841389): vacuolar protein-sorting-associated protein 33 homolog isoform X2 [K20182]
  LOC103862479 (103862479): vacuolar sorting protein 39 [K20183]
  LOC103835541 (103835541): LOW QUALITY PROTEIN: vacuolar sorting protein 39 [K20183]
  LOC103871567 (103871567): vacuolar protein sorting-associated protein 41 homolog [K20184]
  103869521: ras-related protein RABG3f [K07897; EC 3.6.5.2]
  103837716: ras-related protein RABG3f isoform X1 [K07897; EC 3.6.5.2]
  103834073: ras-related protein RABG3b [K07897; EC 3.6.5.2]
  103832803: ras-related protein RABG3d [K07897; EC 3.6.5.2]
  103838846: ras-related protein RABG3a [K07897; EC 3.6.5.2]
  103842492: ras-related protein RABG2 isoform X2 [K07897; EC 3.6.5.2]
  103835692: ras-related protein RABG3b [K07897; EC 3.6.5.2]
  103871223: ras-related protein RABG3d [K07897; EC 3.6.5.2]
  103859775: ras-related protein RABG3f [K07897; EC 3.6.5.2]
  103864302: ras-related protein RABG2 [K07897; EC 3.6.5.2]
  103868515: ras-related protein RABG3d [K07897; EC 3.6.5.2]
  103858535: ras-related protein RABG3a [K07897; EC 3.6.5.2]
  103866528: uncharacterized protein LOC103866528 [K23678]
  103865430: probable vacuolar amino acid transporter YPQ3 [K23678]
  103858497: arginase 1, mitochondrial [K01476; EC 3.5.3.1]
  103846574: cytochrome b-c1 complex subunit Rieske-2, mitochondrial [K00411; EC 7.1.1.8]
  103856016: cytochrome b-c1 complex subunit Rieske-2, mitochondrial [K00411; EC 7.1.1.8]
  103850869: cytochrome b-c1 complex subunit Rieske-1, mitochondrial [K00411; EC 7.1.1.8]
  103856015: cytochrome b-c1 complex subunit Rieske-2, mitochondrial [K00411; EC 7.1.1.8]
  103850868: cytochrome b-c1 complex subunit Rieske-2, mitochondrial [K00411; EC 7.1.1.8]
  LOC103828480 (103828480): triacylglycerol lipase 1 [K01052; EC 3.1.1.13]
